Ubiquinone biosynthesis in Terrihabitans soli IZ6

Genome GCF_014191545.1 (Alphaproteobacteria); 4 of 9 orthologous groups present.

- UbiA, 4-hydroxybenzoate polyprenyltransferase (COG0382; EC 2.5.1.39): IZ6_RS12110 (WP_222875302.1, 309 aa)
- UbiH, 2-polyprenyl-6-methoxyphenol hydroxylase (COG0654; EC 1.14.13.240): IZ6_RS00390 (WP_222876064.1, 407 aa), IZ6_RS08510 (WP_222874641.1, 389 aa), IZ6_RS10210 (WP_222874955.1, 384 aa)
- AarF, Probable protein kinase of UbiI (COG0661): IZ6_RS15870 (WP_222875995.1, 523 aa)
- UbiG, 2-polyprenyl-6-hydroxyphenol methylase (COG2227; EC 2.1.1.222): IZ6_RS02095 (WP_222876377.1, 217 aa), IZ6_RS02320 (WP_225873977.1, 242 aa), IZ6_RS07015 (WP_222877282.1, 255 aa), IZ6_RS07685 (WP_222877399.1, 673 aa), IZ6_RS07775 (WP_222877413.1, 358 aa), IZ6_RS09845 (WP_222874890.1, 239 aa), IZ6_RS11170 (WP_222875131.1, 219 aa), IZ6_RS11470 (WP_222875189.1, 257 aa), IZ6_RS12315 (WP_222875341.1, 203 aa)
Not found in this genome: UbiC (COG3161), UbiD (COG0043), UbiX (COG0163), COQ7 (COG2941), COQ4 (COG5031)
